Organism: Carica papaya
Source: MapMan bin assignment (PLAZA 5.0)

Genes assigned to this bin (2):
- Cpa.g.sc160.19
- Cpa.g.sc160.18

MapMan bin: Cell wall organisation > hemicellulose > xylan > modification and degradation > endo-beta-1,4-xylanase
Identifier: 21.2.2.2.4
Parent bin: Cell wall organisation > hemicellulose > xylan > modification and degradation
